Glycolate biosynthesis in Billgrantia gudaonensis

Class: Organic acid metabolism. Proteins placed by automatic annotation (unreviewed entries).

Sub-pathway: glycolate from 2-phosphoglycolate
Step 1 of 1: phosphoglycolate phosphatase (EC 3.1.3.18). Genes: SAMN04487954_1126 (A0A1G8ZIE7)
  2-phosphoglycolate + H2O = glycolate + phosphate [RHEA:14369]
